Organism: Ricinus communis
Source: PlantRegMap
Method: promoter scan with the factor's binding motif, no further support

Genes with the motif in their promoter (165):
30072.t000042, 28806.t000007, 28201.t000001, 45147.t000001, 32684.t000001, 27762.t000001, 30147.t000742, 29823.t000014, 29797.t000010, 30128.t000325, 32388.t000002, 30190.t000304, 30128.t000330, 28011.t000005, 36138.t000001, 30174.t000521, 29673.t000025, 55978.t000002, 31200.t000001, 30005.t000049, 30662.t000001, 34902.t000001, 30190.t000248, 30068.t000039, 48625.t000001,
29683.t000008, 29726.t000169, 29584.t000001, 33405.t000001, 29138.t000003, 34736.t000002, 28752.t000020, 29976.t000018, 27490.t000003, 29677.t000008, 29657.t000016, 29852.t000029, 37576.t000001, 28998.t000002, 27409.t000001, 51338.t000001, 30189.t000043, 30128.t000288, 36028.t000001, 29814.t000038, 29680.t000052, 29976.t000014, 30935.t000002, 30148.t000090, 30170.t000139,
56629.t000001, 29908.t000158, 28506.t000003, 29726.t000196, 34801.t000001, 52898.t000002, 33451.t000003, 29844.t000134, 51563.t000001, 30039.t000006, 29827.t000068, 47378.t000001, 30128.t000195, 35547.t000001, 28049.t000009, 27585.t000008, 27423.t000003, 42364.t000001, 37478.t000001, 29623.t000005, 29100.t000008, 29579.t000010, 29912.t000037, 36427.t000001, 33128.t000001,
30170.t000405, 33353.t000001, 30169.t000230, 29848.t000084, 34823.t000001, 35819.t000003, 30055.t000102, 30078.t000018, 31443.t000001, 29827.t000022, 53404.t000001, 29738.t000032, 39921.t000001, 31969.t000002, 27598.t000001, 30060.t000012, 30147.t000132, 29801.t000021, 30186.t000022, 54165.t000002, 29100.t000006, 29941.t000001, 34637.t000002, 60351.t000001, 29785.t000030,
29767.t000001, 30444.t000002, 51852.t000001, 30136.t000007, 27964.t000013, 27390.t000001, 35700.t000001, 29579.t000002, 29830.t000059, 48380.t000001, 51852.t000002, 33821.t000002, 27635.t000005, 29771.t000001, 28851.t000002, 30170.t000692, 29910.t000044, 29950.t000004, 30193.t000010, 30138.t000087, 29582.t000003, 29929.t000052, 42494.t000002, 29405.t000003, 45030.t000001,
29970.t000024, 29804.t000073, 30147.t000093, 27905.t000003, 27426.t000001, 30801.t000001, 30078.t000135, 27635.t000006, 29908.t000225, 36831.t000001, 27540.t000001, 30072.t000041, 27384.t000003, 33365.t000001, 30155.t000038, 29756.t000006, 30147.t000602, 28659.t000003, 30221.t000021, 28633.t000002, 30170.t000730, 30226.t000035, 29766.t000001, 29236.t000002, 27789.t000003,
30226.t000009, 27490.t000001, 33496.t000002, 29607.t000012, 36406.t000001, 27939.t000001, 31630.t000001, 30086.t000010, 42632.t000001, 30147.t000072, 33369.t000002, 30054.t000014, 30099.t000112, 30193.t000006, 29736.t000012

Regulon: 30131.t000314 targets
